Vesicle trafficking > post-Golgi trafficking > target membrane fusion > membrane fusion complexes > R-type SNARE longin components > YKT6-group component
Asparagus officinalis, MapMan bin assignment (PLAZA 5.0)

Identifier: 22.3.5.1.5.2
Parent bin: Vesicle trafficking > post-Golgi trafficking > target membrane fusion > membrane fusion complexes > R-type SNARE longin components

Genes assigned to this bin (2):
- evm.TU.AsparagusV1_04.843.V1.1
- evm.TU.AsparagusV1_09.155.V1.1
